Organism: Leptospira broomii serovar Hurstbridge str. 5399. Proteins placed by automatic annotation (unreviewed entries).

Sub-pathway: dUMP from dCTP
Step 1 of 1: dCTP deaminase (dUMP-forming) (EC 3.5.4.30). Genes: dcd (LEP1GSC050_3333, T0GJV0)
  dCTP + 2 H2O = dUMP + NH4(+) + diphosphate [RHEA:19205]

Sub-pathway: dUMP from dCTP (dUTP route)
Step 2 of 2: dUTP diphosphatase (EC 3.6.1.23). Genes: dut (LEP1GSC050_0788, T0GK78)
  dUTP + H2O = dUMP + diphosphate + H(+) [RHEA:10248]

Pathway: dUMP biosynthesis (pyrimidine metabolism) in Leptospira broomii serovar Hurstbridge str. 5399.
